L-proline degradation into L-glutamate in Streptomyces olivochromogenes

Class: Amino-acid degradation. Proteins placed by automatic annotation (unreviewed entries).

Sub-pathway: L-glutamate from L-proline
Step 1 of 2: proline dehydrogenase (EC 1.5.5.2). Genes: SO3561_03200 (A0A250VBW6)
  L-proline + a quinone = (S)-1-pyrroline-5-carboxylate + a quinol + H(+) [RHEA:23784]
Step 2 of 2: L-glutamate gamma-semialdehyde dehydrogenase (EC 1.2.1.88). Genes: putA (SO3561_03199, A0A250VC92)
  L-glutamate 5-semialdehyde + NAD(+) + H2O = L-glutamate + NADH + 2 H(+) [RHEA:30235]
